Organism: Oryza sativa ssp. indica
Source: MapMan bin assignment (PLAZA 5.0)

Genes assigned to this bin (1):
- OsR498G0202925400.01

MapMan bin: Protein biosynthesis > organelle machinery > plastidial ribosome > large ribosomal subunit proteome > component psRPL3
Identifier: 17.7.2.1.3
Parent bin: Protein biosynthesis > organelle machinery > plastidial ribosome > large ribosomal subunit proteome
